MapMan bin: Lipid metabolism > fatty acid biosynthesis > endoplasmic reticulum-localized fatty acid elongase (FAE) system > very long chain fatty acid elongation > catalytic protein (CER2)
Species: Brassica napus
Database: MapMan bin assignment (PLAZA 5.0)
Identifier: 5.1.6.2.1
Parent bin: Lipid metabolism > fatty acid biosynthesis > endoplasmic reticulum-localized fatty acid elongase (FAE) system > very long chain fatty acid elongation

Genes assigned to this bin (6):
A07p08530 C01p19810 A04p08330 C04p42010 A01p15870 C07p13300
